Fe-Mo cofactor biosynthesis in Trichlorobacter thiogenes

Class: Cofactor biosynthesis. Proteins placed by automatic annotation (unreviewed entries).

Other members. Genes: SAMN02745119_01282 (A0A1T4MGR9), SAMN02745119_02292 (A0A1T4Q9V0), SAMN02745119_03046 (A0A1T4RSA7)
